One subsystem of Hypericibacter-adhaerens (paromita98/RECONSTRUCTION-OF-GENOME-SCALE-METABOLIC-MODEL), a genome-scale metabolic model of Hypericibacter adhaerens: 17 reactions and 4 genes.

1. 2-phospho-D-glycerate hydro-lyase (phosphoenolpyruvate-forming), EC 4.2.1.11
   2-Phospho-D-glycerate <-> H2O + Phosphoenolpyruvate  (cytosol)
   Genes: NZ_CP042582_1_2537377_2536100 or NZ_CP042582_1_3350804_3352039

2. ATP:pyruvate 2-O-phosphotransferase, EC 2.7.1.40
   H+ + ADP + Phosphoenolpyruvate -> Pyruvate + ATP  (cytosol)
   Genes: NZ_CP042582_1_4466086_4467474

3. GTP:pyruvate 2-O-phosphotransferase, EC 2.7.1.40
   H+ + Phosphoenolpyruvate + GDP -> Pyruvate + GTP  (cytosol)
   Genes: NZ_CP042582_1_4466086_4467474

4. CTP:pyruvate 2-O-phosphotransferase, EC 2.7.1.40
   H+ + Phosphoenolpyruvate + CDP -> Pyruvate + CTP  (cytosol)
   Genes: NZ_CP042582_1_4466086_4467474

5. UTP:pyruvate 2-O-phosphotransferase, EC 2.7.1.40
   H+ + UDP + Phosphoenolpyruvate -> Pyruvate + UTP  (cytosol)
   Genes: NZ_CP042582_1_4466086_4467474

6. ITP:pyruvate 2-O-phosphotransferase, EC 2.7.1.40
   H+ + Phosphoenolpyruvate + IDP -> Pyruvate + ITP  (cytosol)
   Genes: NZ_CP042582_1_4466086_4467474

7. dATP:pyruvate 2-O-phosphotransferase, EC 2.7.1.40
   H+ + Phosphoenolpyruvate + dADP -> Pyruvate + dATP  (cytosol)
   Genes: NZ_CP042582_1_4466086_4467474

8. dGTP:pyruvate 2-O-phosphotransferase, EC 2.7.1.40
   H+ + Phosphoenolpyruvate + dGDP -> Pyruvate + dGTP  (cytosol)
   Genes: NZ_CP042582_1_4466086_4467474

9. NTP:pyruvate O2-phosphotransferase, EC 2.7.1.40
   H+ + Phosphoenolpyruvate + NDP -> Pyruvate + NTP  (cytosol)
   Genes: NZ_CP042582_1_4466086_4467474

10. 2-Phospho-D-glycerate 2,3-phosphomutase, EC 5.4.2.12
   2-Phospho-D-glycerate <-> 3-Phosphoglycerate  (cytosol)
   Genes: NZ_CP042582_1_5194472_5195986

11. D-Glucono-1,5-lactone lactonohydrolase, EC 3.1.1.17
   H2O + Gluconolactone -> H+ + GLCN  (cytosol)

12. D-gluconate hydro-lyase (2-dehydro-3-deoxy-D-gluconate-forming), EC 4.2.1.140, 4.2.1.39
   GLCN -> H2O + 2-keto-3-deoxygluconate  (cytosol)

13. L-Arabinono-1,5-lactone lactonohydrolase, EC 3.1.1.17
   H2O + L-Arabinono-1,5-lactone -> H+ + L-Arabinonate  (cytosol)

14. L-Gulono-1,4-lactone lactonohydrolase, EC 3.1.1.17
   H2O + L-Gulonolactone <-> H+ + Gulonate  (cytosol)

15. epsilon-Caprolactone lactonohydrolase, EC 3.1.1.17
   H2O + 2-Oxepanone -> H+ + 6-Hydroxyhexanoate  (cytosol)

16. 3-Phospho-D-erythronate hydro-lyase, EC 4.2.1.11
   3-Phospho-D-erythronate <-> H2O + Phosphoenol-4-deoxy-3-tetrulosonate  (cytosol)
   Genes: NZ_CP042582_1_2537377_2536100 or NZ_CP042582_1_3350804_3352039

17. L-Dehydroascorbate lactonohydrolase, EC 3.1.1.17
   H2O + Dehydroascorbate -> 2,3-Dioxo-L-gulonate  (cytosol)

Subsystem: Entner-Doudoroff pathway III (semi-phosphorylative)